One subsystem of EMBL GEMs Bacillus niacini NBRC 15566, a genome-scale metabolic model of Bacillus niacini NBRC 15566: 6 reactions and 7 genes.
The model file names no subsystems; reactions are grouped by the subsystem or pathway that their identifiers have in BiGG, VMH, KEGG or MetaCyc, so a group may be only a fragment of its pathway.

1. Acetyl CoA C acyltransferase  decanoyl CoA, EC 2.3.1.16
   Acetyl-CoA + Decanoyl CoA <=> 3-Oxododecanoyl-CoA + CoA  (cytosol)
   Genes: ACN6MT_RS09870 [WP_034673686_1]

2. Acetyl CoA C acyltransferase  dodecanoyl CoA
   Acetyl-CoA + Dodecanoyl CoA n C120CoA <=> 3-Oxotetradecanoyl-CoA + CoA  (cytosol)
   Genes: ACN6MT_RS09870 [WP_034673686_1]

3. Acyl CoA dehydrogenase  2 methylbutnoyl CoA, EC 1.3.99.2
   O2 + 2 2-Methylbutanoyl-CoA => 2 H2O + 2 Trans-2-Methylbut-2-enoyl-CoA  (cytosol)
   Genes: WP_034673684.1 or WP_034677449.1 or WP_063253076.1

4. Acyl CoA dehydrogenase  decanoyl CoA, EC 1.1.1, 1.3.99.3
   NAD+ + Decanoyl CoA <=> Trans-Dec-2-enoyl-CoA + H+ + NADH  (cytosol)
   Genes: WP_063254566.1 or WP_063254567.1

5. Acyl CoA dehydrogenase  dodecanoyl CoA
   NAD+ + Dodecanoyl CoA n C120CoA <=> H+ + NADH + Trans Dodec 2 enoyl CoA  (cytosol)
   Genes: WP_063254566.1 or WP_063254567.1

6. 3 hydroxyacyl CoA dehydrogenase
   NAD+ + 3-Hydroxy-2-methylpropanoate => H+ + NADH + S Methylmalonate semialdehyde  (cytosol)
   Genes: WP_034673689.1

Subsystem: Lipids